L-cysteine biosynthesis in Thauera aromatica K172

Class: Amino-acid biosynthesis. Proteins placed by automatic annotation (unreviewed entries).

Sub-pathway: L-cysteine from L-serine
Step 2 of 2: cysteine synthase (EC 2.5.1.47). Genes: Tharo_1215 (A0A2R4BLE4), Tharo_3141 (A0A2R4BS40)
  O-acetyl-L-serine + hydrogen sulfide = L-cysteine + acetate [RHEA:14829]
